Lanosterol biosynthesis in Brassica napus

Class: Terpene metabolism. Proteins placed by automatic annotation (unreviewed entries).

Sub-pathway: lanosterol from farnesyl diphosphate
Step 1 of 3: squalene synthase (EC 2.5.1.21). Genes: BnaC03g65910D (GSBRNA2T00095649001, A0A078FXL1)
  2 (2E,6E)-farnesyl diphosphate + NADPH + H(+) = squalene + 2 diphosphate + NADP(+) [RHEA:32295]
  2 (2E,6E)-farnesyl diphosphate + NADH + H(+) = squalene + 2 diphosphate + NAD(+) [RHEA:32299]
Step 1 of 3: squalene synthase (EC 2.5.1.21). Genes: BnaA03g52950D (GSBRNA2T00081779001, A0A078I5G6)
  2 (2E,6E)-farnesyl diphosphate + NADH + H(+) = squalene + 2 diphosphate + NAD(+) [RHEA:32299]
  2 (2E,6E)-farnesyl diphosphate + NADPH + H(+) = squalene + 2 diphosphate + NADP(+) [RHEA:32295]
Step 2 of 3: squalene monooxygenase (EC 1.14.14.17). Genes: BnaC04g28910D (GSBRNA2T00070338001, A0A078FEF2), BnaA09g04980D (GSBRNA2T00009609001, A0A078FZU9), BnaA04g13320D (GSBRNA2T00032930001, A0A078GGR7), BnaC09g15310D (GSBRNA2T00074088001, A0A078HWG6), BnaC02g41470D (GSBRNA2T00079782001, A0A078I078), BnaC02g41420D (GSBRNA2T00079791001, A0A078I082), BnaC02g41440D (GSBRNA2T00079788001, A0A078I537), BnaC02g41390D (GSBRNA2T00079794001, A0A078I543), BnaA02g32720D (GSBRNA2T00086459001, A0A078IC97), BnaA09g14650D (GSBRNA2T00091889001, A0A078IIA7), BnaA02g37020D (GSBRNA2T00027985001, A0A078J6B5), BnaA02g37030D (GSBRNA2T00027986001, A0A078J8C3), BnaA09g56070D (GSBRNA2T00044144001, A0A078JF29)
  squalene + reduced [NADPH--hemoprotein reductase] + O2 = (S)-2,3-epoxysqualene + oxidized [NADPH--hemoprotein reductase] + H2O + H(+) [RHEA:25282]

Not placed at a step:
Other members. Genes: BnaC09g15330D (GSBRNA2T00074086001, A0A078HXJ2)
